S-adenosyl-L-methionine biosynthesis in Tenacibaculum jejuense

Class: Amino-acid biosynthesis. Proteins placed by automatic annotation (unreviewed entries).

Sub-pathway: S-adenosyl-L-methionine from L-methionine
Step 1 of 1: methionine adenosyltransferase (EC 2.5.1.6). Genes: metK (TJEJU_3670, A0A238UE00)
  L-methionine + ATP + H2O = S-adenosyl-L-methionine + phosphate + diphosphate [RHEA:21080]
